Organism: Nitrosospira multiformis ATCC 25196. Proteins placed by automatic annotation (unreviewed entries).

Sub-pathway: N(2)-acetyl-L-ornithine from L-glutamate
Step 1 of 4: amino-acid N-acetyltransferase (EC 2.3.1.1). Genes: argA (Nmul_A0380, Q2YC33)
  L-glutamate + acetyl-CoA = N-acetyl-L-glutamate + CoA + H(+) [RHEA:24292]
Step 1 of 4: amino-acid N-acetyltransferase (EC 2.3.1.1); glutamate N-acetyltransferase (EC 2.3.1.35). Genes: argJ (Nmul_A1010, Q2YAA8)
  L-glutamate + acetyl-CoA = N-acetyl-L-glutamate + CoA + H(+) [RHEA:24292]
  N(2)-acetyl-L-ornithine + L-glutamate = N-acetyl-L-glutamate + L-ornithine [RHEA:15349]
Step 4 of 4: acetylornithine transaminase (EC 2.6.1.11). Genes: argD (Nmul_A1041, Q2YA77)
  N(2)-acetyl-L-ornithine + 2-oxoglutarate = N-acetyl-L-glutamate 5-semialdehyde + L-glutamate [RHEA:18049]

Sub-pathway: carbamoyl phosphate from bicarbonate
Step 1 of 1: carbamoyl-phosphate synthase (glutamine-hydrolyzing) (EC 6.3.5.5). Genes: carA (Nmul_A0478, Q2YBT5)
  hydrogencarbonate + L-glutamine + 2 ATP + H2O = carbamoyl phosphate + L-glutamate + 2 ADP + phosphate + 2 H(+) [RHEA:18633]
  L-glutamine + H2O = L-glutamate + NH4(+) [RHEA:15889]
Step 1 of 1: carbamoyl-phosphate synthase (glutamine-hydrolyzing) (EC 6.3.5.5); carbamoyl-phosphate synthase (ammonia) (EC 6.3.4.16). Genes: carB (Nmul_A0479, Q2YBT4)
  hydrogencarbonate + L-glutamine + 2 ATP + H2O = carbamoyl phosphate + L-glutamate + 2 ADP + phosphate + 2 H(+) [RHEA:18633]
  hydrogencarbonate + NH4(+) + 2 ATP = carbamoyl phosphate + 2 ADP + phosphate + 2 H(+) [RHEA:18029]

Sub-pathway: L-arginine from L-ornithine and carbamoyl phosphate
Step 1 of 3: ornithine carbamoyltransferase (EC 2.1.3.3). Genes: argF (Nmul_A1042, Q2YA76)
  carbamoyl phosphate + L-ornithine = L-citrulline + phosphate + H(+) [RHEA:19513]

Pathway: L-arginine biosynthesis (amino-acid biosynthesis) in Nitrosospira multiformis ATCC 25196.
